Glycosylphosphatidylinositol-anchor biosynthesis in Sungouiella intermedia

Class: Glycolipid biosynthesis. Proteins placed by automatic annotation (unreviewed entries).

Other members. Genes: SAMEA4029010_CIC11G00000003978 (A0A1L0BL02), SAMEA4029010_CIC11G00000003162 (A0A1L0BLJ2), SAMEA4029010_CIC11G00000002844 (A0A1L0BM14), SAMEA4029010_CIC11G00000003554 (A0A1L0BMF6), SAMEA4029010_CIC11G00000001587 (A0A1L0BPD8), SAMEA4029010_CIC11G00000002249 (A0A1L0BTM8), SAMEA4029010_CIC11G00000004975 (A0A1L0BY92), SAMEA4029010_CIC11G00000003312 (A0A1L0C2I4), SAMEA4029010_CIC11G00000005096 (A0A1L0C2W7), SAMEA4029010_CIC11G00000000546 (A0A1L0D3U6), SAMEA4029010_CIC11G00000004552 (A0A1L0D602), SAMEA4029010_CIC11G00000003370 (A0A1L0DM37), SAMEA4029010_CIC11G00000001627 (A0A1L0DM68), SAMEA4029010_CIC11G00000002194 (A0A1L0DN93), SAMEA4029010_CIC11G00000004317 (A0A1L0G1C9), SAMEA4029010_CIC11G00000005023 (A0A1L0GF26)
